Glycine cleavage in Bergeyella cardium HPQL

Genome GCF_009914665.1 (Bacteroidota); 5 of 5 orthologous groups present.

- GcvP1, Glycine cleavage system protein P (pyridoxal-binding), N-terminal domain (COG0403; EC 1.4.4.2): DBX24_RS05705 (WP_160224242.1, 953 aa)
  N(6)-[(R)-lipoyl]-L-lysyl-[glycine-cleavage complex H protein] + glycine + H(+) = N(6)-[(R)-S(8)-aminomethyldihydrolipoyl]-L-lysyl-[glycine-cleavage complex H protein] + CO2
- GcvP2, Glycine cleavage system protein P (pyridoxal-binding), C-terminal domain (COG1003; EC 1.4.4.2): DBX24_RS05705 (WP_160224242.1, 953 aa)
  N(6)-[(R)-lipoyl]-L-lysyl-[glycine-cleavage complex H protein] + glycine + H(+) = N(6)-[(R)-S(8)-aminomethyldihydrolipoyl]-L-lysyl-[glycine-cleavage complex H protein] + CO2
- GcvT, Glycine cleavage system protein T (aminomethyltransferase) (COG0404; EC 2.1.2.10): DBX24_RS02075 (WP_160223820.1, 360 aa)
  N(6)-[(R)-S(8)-aminomethyldihydrolipoyl]-L-lysyl-[protein] + (6S)-5,6,7,8-tetrahydrofolate = N(6)-[(R)-dihydrolipoyl]-L-lysyl-[protein] + (6R)-5,10-methylene-5,6,7,8-tetrahydrofolate + NH4(+)
- GcvH, Glycine cleavage system protein H (lipoate-binding) (COG0509): DBX24_RS06830 (WP_120489377.1, 125 aa)
- Lpd, Dihydrolipoyl dehydrogenase (COG1249; EC 1.8.1.4): DBX24_RS00425 (WP_160223618.1, 439 aa), DBX24_RS02130 (WP_120488566.1, 463 aa), DBX24_RS07740 (WP_160224490.1, 466 aa)
  N(6)-[(R)-dihydrolipoyl]-L-lysyl-[protein] + NAD(+) = N(6)-[(R)-lipoyl]-L-lysyl-[protein] + NADH + H(+)
